Organism: Manihot esculenta
Source: MapMan bin assignment (MapMan store resource 540)

Genes assigned to this bin (2):
- LOC110600301 (trafficking protein particle complex subunit 5)
- LOC110616603 (trafficking protein particle complex subunit 5)

MapMan bin: Vesicle trafficking > anterograde trafficking > vesicle tethering > TRAPP-I tethering complex > component TRAPPC5/TRS31
Identifier: 22.1.3.1.5
Parent bin: Vesicle trafficking > anterograde trafficking > vesicle tethering > TRAPP-I tethering complex
